110505.10 (emmamglass/ProbioticsAndWomensHealth): Xylene degradation
Organism: Mycobacterium heckeshornense
6 reactions and 8 genes.
The model file names no subsystems; reactions are grouped by the subsystem or pathway that their identifiers have in BiGG, VMH, KEGG or MetaCyc, so a group may be only a fragment of its pathway.
The model names genes by KEGG entries, such as rhz:RHPLAN_32520. These are probably homologs, not this organism's own genes.

1. rxn03603 (rxn03603_c), EC 1.14.12.-
   Toluate + NADPH + O2 + H+ -> 4-Methylcyclohexa-3,5-diene-1,2-cis-diol-1-carboxylic acid + NADP  (cytosol)
   Genes: rhz:RHPLAN_32520 or bge:BC1002_5951 or rhb:NY08_2277 or bph:Bphy_6093

2. rxn03728 (rxn03728_c), EC 1.14.12.-
   o-Toluate + NADH + O2 + H+ -> 1,2-Dihydroxy-6-methylcyclohexa-3,5-dienecarboxylate + NAD  (cytosol)
   Genes: rhz:RHPLAN_32520 or bge:BC1002_5951 or rhb:NY08_2277 or bph:Bphy_6093

3. benzoate 1,2-dioxygenase (rxn03602_c), EC 1.14.12.-
   NADH + O2 + H+ + Toluate -> 4-Methylcyclohexa-3,5-diene-1,2-cis-diol-1-carboxylic acid + NAD  (cytosol)
   Genes: rhz:RHPLAN_32520 or bge:BC1002_5951 or rhb:NY08_2277 or bph:Bphy_6093

4. benzoate 1,2-dioxygenase (rxn03936_c), EC 1.14.12.-
   m-toluate + NADH + O2 + H+ -> 1,2-Dihydroxy-3-methylcyclohexa-3,5-dienecarboxylate + NAD  (cytosol)
   Genes: rhz:RHPLAN_32520 or bge:BC1002_5951 or rhb:NY08_2277 or bph:Bphy_6093

5. 2-Hydroxy-5-methyl-cis,cis-muconic-semialdehyde formylhydrolase (rxn04096_c), EC 3.7.1.9
   2-Hydroxy-5-methyl-cis,cis-muconic semialdehyde + H2O -> 2-Hydroxy-cis-hex-2,4-dienoate + Formate + H+  (cytosol)
   Genes: mid:MIP_01280 or fla:SY85_23985 or gag:Glaag_0079

6. 2-Hydroxy-5-Methyl-Cis,Cis-Muconate 2-Oxo-5-Methyl-Cis-Muconate Isomerase (rxn03690_c), EC 5.3.2.-
   2-Hydroxy-5-methyl-cis,cis-muconate <-> 2-Oxo-5-methyl-cis-muconate  (cytosol)
   Genes: bic:LMTR13_05180

Genes: rhz:RHPLAN_32520, bge:BC1002_5951, rhb:NY08_2277, bph:Bphy_6093, mid:MIP_01280, fla:SY85_23985, gag:Glaag_0079, bic:LMTR13_05180